UMP biosynthesis via salvage pathway in Liquorilactobacillus mali KCTC 3596 = DSM 20444

Class: Pyrimidine metabolism. Proteins placed by automatic annotation (unreviewed entries).

Sub-pathway: UMP from uracil
Step 1 of 1: uracil phosphoribosyltransferase (EC 2.4.2.9). Genes: upp (FD00_GL001886, A0A0R2EFN7)
  UMP + diphosphate = 5-phospho-alpha-D-ribose 1-diphosphate + uracil [RHEA:13017]

Sub-pathway: UMP from uridine
Step 1 of 1: uridine/cytidine kinase (EC 2.7.1.48). Genes: udk (FD00_GL000366, J1F5X1)
  cytidine + ATP = CMP + ADP + H(+) [RHEA:24674]
  uridine + ATP = UMP + ADP + H(+) [RHEA:16825]
